Organism: Collichthys lucidus. Proteins placed by automatic annotation (unreviewed entries).

Member: tRNA (guanine(46)-N(7))-methyltransferase (EC 2.1.1.33). Genes: METTL1 (D9C73_005034, A0A4U5UAK6)
  guanosine(46) in tRNA + S-adenosyl-L-methionine = N(7)-methylguanosine(46) in tRNA + S-adenosyl-L-homocysteine [RHEA:42708]
Other members. Genes: D9C73_001888 (A0A4U5TZ59)

Pathway: N(7)-methylguanine-tRNA biosynthesis (trna modification) in Collichthys lucidus.
